# beta-Alanine metabolism - Rhodococcus koreensis
KEGG pathway rko00410
Organism: Rhodococcus koreensis (Prokaryotes > Bacteria > Actinomycetota > Rhodococcus)
Derived from the reference map by orthology, which does not show that the pathway is active here.
Class: Metabolism > Metabolism of other amino acids

Reactions:
* Propanoyl-CoA <=> Propenoyl-CoA. Electron-transferring flavoprotein + Propanoyl-CoA <=> Reduced electron-transferring flavoprotein + Propenoyl-CoA (R04432, EC 1.3.8.1). Catalysed by butyryl-CoA dehydrogenase: JWS14_17150, JWS14_24625, JWS14_46505, JWS14_47425.
* Propanoyl-CoA <=> Propenoyl-CoA. Propanoyl-CoA + Oxygen <=> Propenoyl-CoA + Hydrogen peroxide (R12356, EC 1.3.3.6). Catalysed by acyl-CoA oxidase: JWS14_10450.
* Propenoyl-CoA <=> 3-Hydroxypropionyl-CoA. 3-Hydroxypropionyl-CoA <=> Propenoyl-CoA + H2O (R03045, EC 4.2.1.17). Catalysed by enoyl-CoA hydratase: JWS14_07885, JWS14_22360, JWS14_24710, JWS14_24995, JWS14_35010, JWS14_38870; 3-hydroxyacyl-CoA dehydrogenase / enoyl-CoA hydratase / 3-hydroxybutyryl-CoA epimerase: JWS14_22910, JWS14_43825.
* 3-Oxopropanoate => Acetyl-CoA. 3-Oxopropanoate + CoA + NAD+ <=> Acetyl-CoA + CO2 + NADH + H+ (R00705, EC 1.2.1.18, 1.2.1.27). Catalysed by malonate-semialdehyde dehydrogenase (acetylating) / methylmalonate-semialdehyde dehydrogenase: JWS14_06980, JWS14_07905, JWS14_13680, JWS14_24145, JWS14_24530, JWS14_38925, JWS14_38965, JWS14_45070, JWS14_47240.
* 3-Oxopropanoate => Acetyl-CoA. 3-Oxopropanoate + CoA + NADP+ <=> Acetyl-CoA + CO2 + NADPH + H+ (R00706, EC 1.2.1.18). Catalysed by malonate-semialdehyde dehydrogenase (acetylating) / methylmalonate-semialdehyde dehydrogenase: JWS14_06980, JWS14_07905, JWS14_13680, JWS14_24145, JWS14_24530, JWS14_38925, JWS14_38965, JWS14_45070, JWS14_47240.
* beta-Alanine <=> 3-Oxopropanoate. beta-Alanine + 2-Oxoglutarate <=> 3-Oxopropanoate + L-Glutamate (R00908, EC 2.6.1.19, 2.6.1.55). Catalysed by 4-aminobutyrate aminotransferase: JWS14_24510; 4-aminobutyrate aminotransferase / (S)-3-amino-2-methylpropionate transaminase / 5-aminovalerate transaminase: gabT (JWS14_30670); taurine---2-oxoglutarate transaminase: JWS14_24150.
* beta-Alanine => Pantothenate. ATP + (R)-Pantoate + beta-Alanine <=> AMP + Diphosphate + Pantothenate (R02473, EC 6.3.2.1). Catalysed by pantoate--beta-alanine ligase: JWS14_23870.
* L-Aspartate => beta-Alanine. L-Aspartate <=> beta-Alanine + CO2 (R00489, EC 4.1.1.11, 4.1.1.15). Catalysed by aspartate 1-decarboxylase: JWS14_23875; glutamate decarboxylase: JWS14_32835.
* 3-Ureidopropionate <=> beta-Alanine. 3-Ureidopropionate + H2O <=> beta-Alanine + CO2 + Ammonia (R00905, EC 3.5.1.6). Catalysed by beta-ureidopropionase / N-carbamoyl-L-amino-acid hydrolase: JWS14_14830, JWS14_42760.
* 3-Aminopropanal => beta-Alanine. 3-Aminopropanal + NAD+ + H2O <=> beta-Alanine + NADH + H+ (R00904, EC 1.2.1.3, 1.2.1.5). Catalysed by aldehyde dehydrogenase (NAD+): JWS14_00300, JWS14_03985, JWS14_08980, JWS14_10805, JWS14_14580, JWS14_16015, JWS14_16080, JWS14_16220, JWS14_16645, JWS14_20740, JWS14_25025, JWS14_25710, JWS14_25755, JWS14_28405, JWS14_41485, JWS14_41660, JWS14_42060, JWS14_44075, JWS14_44210, JWS14_44425; aldehyde dehydrogenase (NAD(P)+): JWS14_08805.
* 4-Aminobutyraldehyde => 4-Aminobutanoate. 4-Aminobutyraldehyde + NAD+ + H2O <=> 4-Aminobutanoate + NADH + H+ (R02549, EC 1.2.1.19, 1.2.1.3). Catalysed by aldehyde dehydrogenase (NAD+): JWS14_00300, JWS14_03985, JWS14_08980, JWS14_10805, JWS14_14580, JWS14_16015, JWS14_16080, JWS14_16220, JWS14_16645, JWS14_20740, JWS14_25025, JWS14_25710, JWS14_25755, JWS14_28405, JWS14_41485, JWS14_41660, JWS14_42060, JWS14_44075, JWS14_44210, JWS14_44425; aminobutyraldehyde dehydrogenase: JWS14_04090, JWS14_14705, JWS14_18020, JWS14_38410.
* 1,3-Diaminopropane => 3-Aminopropanal. 1,3-Diaminopropane + Oxygen + H2O <=> 3-Aminopropanal + Ammonia + Hydrogen peroxide (R03139, EC 1.4.3.21). Catalysed by primary-amine oxidase: JWS14_13620, JWS14_14925, JWS14_30665.

Compounds on the reference map, across all species:
Acetyl-CoA; L-Aspartate; Malonyl-CoA; beta-Alanine; Propanoyl-CoA; Uracil; L-Histidine; 3-Oxopropanoate; Spermidine; 4-Aminobutanoate; Malonate; Carnosine; 5,6-Dihydrouracil; 4-Aminobutyraldehyde; Spermine; Propynoate; Pantothenate; Propenoyl-CoA; 1,3-Diaminopropane; 3-Hydroxypropanoate; N-Acetyl-beta-alanine; beta-Alanyl-N(pi)-methyl-L-histidine; beta-Alanyl-CoA; 3-Ureidopropionate; D-4'-Phosphopantothenate; Quinolinate; beta-Alanyl-L-arginine; beta-Alanyl-L-lysine; 3-Aminopropanal; 3-Hydroxypropionyl-CoA; beta-Nitropropanoate; 3-Aminopropiononitrile

Related pathways:
* Fatty acid biosynthesis; Pyrimidine metabolism; Alanine, aspartate and glutamate metabolism; Arginine and proline metabolism; Cyanoamino acid metabolism; Propanoate metabolism; Pantothenate and CoA biosynthesis
